EIF5A hypusination in Aspergillus puulaauensis

Class: Protein modification. Proteins placed by automatic annotation (unreviewed entries).

Member: deoxyhypusine monooxygenase (EC 1.14.99.29). Genes: LIA1 (APUU_80543A, A0A7R7XYU6)
  [eIF5A protein]-deoxyhypusine + AH2 + O2 = [eIF5A protein]-hypusine + A + H2O [RHEA:14101]
